Lipopolysaccharide Biosynthesis / Recycling in Candidimonas nitroreducens SC 089
Subsystem of EMBL GEMs Candidimonas nitroreducens SC 089, a genome-scale metabolic model of Candidimonas nitroreducens SC 089. It holds 35 reactions and 24 genes.
The model file names no subsystems; reactions are grouped by the subsystem or pathway that their identifiers have in BiGG, VMH, KEGG or MetaCyc, so a group may be only a fragment of its pathway.

1. 3-deoxy -D-manno-octulosonic -acid 8-phosphate synthase (KDOPS), EC 2.5.1.55
   D-Arabinose 5-phosphate + H2O + Phosphoenolpyruvate => 3-Deoxy-D-manno-octulosonate 8-phosphate + Phosphate  (cytosol)
   Genes: WP_088604409.1

2. 3-deoxy-manno-octulosonate-8-phosphatase (KDOPP), EC 3.1.3.45
   H2O + 3-Deoxy-D-manno-octulosonate 8-phosphate => 3-Deoxy-D-manno-2-octulosonate + Phosphate  (cytosol)
   Genes: WP_088603767.1

3. 3-deoxy-manno-octulosonate cytidylyltransferase (KDOCT2), EC 2.7.7.38
   CTP + 3-Deoxy-D-manno-2-octulosonate => CMP-3-deoxy-D-manno-octulosonate + Diphosphate  (cytosol)
   Genes: WP_088606067.1

4. 3-deoxy-D-manno-octulosonic acid transferase (MOAT), EC 2.4.99.12
   CMP-3-deoxy-D-manno-octulosonate + 2,3,2'3'-Tetrakis(beta-hydroxymyristoyl)-D-glucosaminyl-1,6-beta-D-glucosamine 1,4'-bisphosphate => CMP + H+ + KDO-lipid IV(A)  (cytosol)
   Genes: WP_088605901.1

5. 3-deoxy-D-manno-octulosonic acid transferase (MOAT2), EC 2.4.99.13
   CMP-3-deoxy-D-manno-octulosonate + KDO-lipid IV(A) => CMP + H+ + KDO(2)-lipid IV(A)  (cytosol)
   Genes: WP_088605901.1

6. Endotoxin Synthesis (lauroyl transferase) (EDTXS1), EC 2.3.1.241
   Dodecanoyl-ACP (n-C12:0ACP) + KDO(2)-lipid IV(A) => Acyl carrier protein + KDO(2)-lipid IV(A) with laurate  (cytosol)
   Genes: WP_088603999.1

7. UDP-N-acetylglucosamine acyltransferase (UAGAAT), EC 2.3.1.129
   (R)-3-Hydroxytetradecanoyl-[acyl-carrier protein] + UDP-N-acetyl-D-glucosamine <=> Acyl carrier protein + UDP-3-O-(3-hydroxytetradecanoyl)-N-acetylglucosamine  (cytosol)
   Genes: WP_088601634.1 or (WP_013742768.1 and WP_088601634.1)

8. UDP-3-O-acetylglucosamine deacetylase (UHGADA), EC 3.5.1.108
   H2O + UDP-3-O-(3-hydroxytetradecanoyl)-N-acetylglucosamine => Acetate + UDP-3-O-(3-hydroxytetradecanoyl)-D-glucosamine  (cytosol)
   Genes: WP_088603615.1

9. UDP-3-O-(3-hydroxymyristoyl)glucosamine acyltransferase (U23GAAT), EC 2.3.1.191
   (R)-3-Hydroxytetradecanoyl-[acyl-carrier protein] + UDP-3-O-(3-hydroxytetradecanoyl)-D-glucosamine => Acyl carrier protein + H+ + UDP-2,3-bis(3-hydroxytetradecanoyl)glucosamine  (cytosol)
   Genes: WP_088601636.1

10. Lipid A disaccaride synthase (LPADSS), EC 2.4.1.182
   2,3-Bis(3-hydroxytetradecanoyl)-beta-D-glucosaminyl 1-phosphate + UDP-2,3-bis(3-hydroxytetradecanoyl)glucosamine => H+ + Lipid A Disaccharide + UDP  (cytosol)
   Genes: WP_088601633.1

11. Tetraacyldisaccharide 4'kinase (TDSK), EC 2.7.1.130
   ATP + Lipid A Disaccharide => ADP + H+ + 2,3,2'3'-Tetrakis(beta-hydroxymyristoyl)-D-glucosaminyl-1,6-beta-D-glucosamine 1,4'-bisphosphate  (cytosol)
   Genes: WP_088606069.1

12. UDP-sugar hydrolase (USHD), EC 3.6.1.54
   H2O + UDP-2,3-bis(3-hydroxytetradecanoyl)glucosamine => 2 H+ + 2,3-Bis(3-hydroxytetradecanoyl)-beta-D-glucosaminyl 1-phosphate + UMP  (cytosol)
   Genes: WP_088603379.1

13. Endotoxin Synthesis (myristoyl transferase) (EDTXS2), EC 2.3.1.243
   KDO(2)-lipid IV(A) with laurate + Myristoyl-ACP (n-C14:0ACP) => Acyl carrier protein + KDO(2)-lipid (A)  (cytosol)

14. Heptosyltransferase I (LPS core synthesis) (HEPT1), EC 2.4
   ADP-L-glycero-D-manno-heptose + KDO(2)-lipid (A) => ADP + H+ + Heptosyl-kdo2-lipidA  (cytosol)
   Genes: WP_088605900.1

15. Heptosyltransferase II (LPS core synthesis) (HEPT2), EC 2
   ADP-L-glycero-D-manno-heptose + Heptosyl-kdo2-lipidA => ADP + H+ + Heptosyl-heptosyl-kdo2-lipidA  (cytosol)
   Genes: WP_088605147.1

16. Glucosyltransferase (LPS core synthesis) (glucosyl-(1->4Hep1)-heptosyl-(1->3)-heptosyl-(1->5)-kdo2-lipidA) (GLCTR4)
   Heptosyl-heptosyl-kdo2-lipidA + UDPglucose => H+ + UDP + Glucosyl-heptosyl-heptosyl-kdo2-lipidA  (cytosol)
   Genes: WP_088605170.1

17. Heptosyltransferase (LPS core synthesis) (heptosyl-(1->3Hep2)-glucosyl-(1->4Hep1)-heptosyl-(1->3)-heptosyl-(1->5)-kdo2-lipidA) (HEPT5)
   ADP-L-glycero-D-manno-heptose + Glucosyl-heptosyl-heptosyl-kdo2-lipidA => ADP + H+ + Heptosyl-glucosyl-heptosyl-heptosyl-kdo2-lipidA  (cytosol)

18. Geobacter metallireucens modelified lipid A transport via ABC system (periplasm) (GM1LIPAabcpp)
   ATP [cytosol] + H2O [cytosol] + Heptosyl-glucosyl-heptosyl-heptosyl-kdo2-lipidA [cytosol] => ADP [cytosol] + H+ [cytosol] + Phosphate [cytosol] + Heptosyl-glucosyl-heptosyl-heptosyl-kdo2-lipidA [periplasm]
   Genes: WP_088602713.1

19. 4-amino-4-deoxy-L-arabinotransferase (LPS lipid A modification, periplasmic face of membrane)) (LA4NTGM1pp)
   Undecaprenyl phosphate-4-amino-4-deoxy-L-arabinose + Heptosyl-glucosyl-heptosyl-heptosyl-kdo2-lipidA => Undecaprenyl phosphate + 4-Amino-4-deoxy-L-arabinose modified core oligosaccharide lipid A (G. metallireducens, variant 1)  (periplasm)
   Genes: WP_088604246.1

20. G. metallireducens core lipid A transport via ABC system (periplasm to extracellular) (GM1LIPAabctex)
   ATP [cytosol] + H2O [cytosol] + 4-Amino-4-deoxy-L-arabinose modified core oligosaccharide lipid A (G. metallireducens, variant 1) [periplasm] => ADP [cytosol] + H+ [cytosol] + Phosphate [cytosol] + 4-Amino-4-deoxy-L-arabinose modified core oligosaccharide lipid A (G. metallireducens, variant 1) [extracellular space]

21. Undecaprenyl phosphate transport (cytoplasm to periplasm) (UDCPPtppi)
   Undecaprenyl phosphate [periplasm] => Undecaprenyl phosphate [cytosol]

22. Lipid A transport via ABC system (periplasm) (LIPAabcpp)
   ATP [cytosol] + H2O [cytosol] + KDO(2)-lipid (A) [cytosol] => ADP [cytosol] + H+ [cytosol] + Phosphate [cytosol] + KDO(2)-lipid (A) [periplasm]
   Genes: WP_088602713.1 or WP_088605148.1

23. Lipid A transport via vector (periplasm to extracellular) (LIPAtex)
   KDO(2)-lipid (A) [periplasm] => KDO(2)-lipid (A) [extracellular space]

24. Endotoxin Synthesis (palmitoleoyl ACP) (EDTXS3)
   Cis-hexadec-9-enoyl-[acyl-carrier protein] (n-C16:1) + KDO(2)-lipid IV(A) => Acyl carrier protein + KDO(2)-lipid IV(A) with palmitoleoyl  (cytosol)
   Genes: WP_088603999.1

25. Endotoxin Synthesis (myristoyl transferase) (EDTXS4)
   KDO(2)-lipid IV(A) with palmitoleoyl + Myristoyl-ACP (n-C14:0ACP) => Acyl carrier protein + Cold adapted KDO(2)-lipid (A)  (cytosol)

26. Lipid (cold) A transport via ABC system (periplasm) (LIPACabcpp)
   ATP [cytosol] + H2O [cytosol] + Cold adapted KDO(2)-lipid (A) [cytosol] => ADP [cytosol] + H+ [cytosol] + Phosphate [cytosol] + Cold adapted KDO(2)-lipid (A) [periplasm]
   Genes: WP_088605148.1

27. Cold lipid A transport via vector (periplasm to extracellular) (CLIPAtex)
   Cold adapted KDO(2)-lipid (A) [periplasm] => Cold adapted KDO(2)-lipid (A) [extracellular space]

28. Sedoheptulose 7-phosphate isomerase (S7PI), EC 5.3.1.28
   Sedoheptulose 7-phosphate => D-Glycero-D-manno-heptose 7-phosphate  (cytosol)
   Genes: WP_088604349.1

29. D-glycero-D-manno-heptose 7-phosphate kinase (GMHEPK)
   ATP + D-Glycero-D-manno-heptose 7-phosphate => ADP + D-Glycero-D-manno-heptose 1,7-bisphosphate + H+  (cytosol)
   Genes: WP_088602042.1 or WP_088603748.1

30. D-glycero-D-manno-heptose 1,7-bisphosphate phosphatase (GMHEPPA)
   D-Glycero-D-manno-heptose 1,7-bisphosphate + H2O => D-Glycero-D-manno-heptose 1-phosphate + Phosphate  (cytosol)

31. D-glycero-D-manno-hepose 1-phosphate adenyltransferase (GMHEPAT), EC 2.7.7.70
   ATP + D-Glycero-D-manno-heptose 1-phosphate + H+ => ADP-D-glycero-D-manno-heptose + Diphosphate  (cytosol)
   Genes: WP_088602042.1 or WP_088603748.1

32. ADP-D-glycero-D-manno-heptose epimerase (AGMHE), EC 5.1.3.20
   ADP-D-glycero-D-manno-heptose => ADP-L-glycero-D-manno-heptose  (cytosol)
   Genes: WP_088601950.1

33. UDP-glucuronate C-4'' decarboxylase (UDPGDC), EC 1.1.1.305
   Nicotinamide adenine dinucleotide + UDP-D-glucuronate => CO2 + Nicotinamide adenine dinucleotide - reduced + UDP-4-keto-pyranose  (cytosol)

34. UDP-4''-ketopentose:UDP-4-amino-4-deoxy-L-arabinose aminotransferase (UDPKAAT), EC 2.6.1.87
   L-Glutamate + UDP-4-keto-pyranose <=> 2-Oxoglutarate + Uridine 5''-diphospho-{beta}-4-deoxy-4-amino-L-arabinose  (cytosol)
   Genes: WP_088601601.1 or WP_088603448.1

35. Transport (cytoplasm to periplasm) (ULA4Ntppi)
   Undecaprenyl phosphate-4-amino-4-deoxy-L-arabinose [cytosol] => Undecaprenyl phosphate-4-amino-4-deoxy-L-arabinose [periplasm]

Genes: WP_088601950.1, WP_088603999.1, WP_088605170.1, WP_088602713.1, WP_088602042.1, WP_088603748.1, WP_088605900.1, WP_088605147.1, WP_088606067.1, WP_088603767.1, WP_088604409.1, WP_088604246.1, WP_088605148.1, WP_088601633.1, WP_088605901.1, WP_088604349.1, WP_088606069.1, WP_088601636.1, WP_088601634.1, WP_013742768.1, WP_088601601.1, WP_088603448.1, WP_088603615.1, WP_088603379.1